MapMan bin: Protein biosynthesis > ribosome biogenesis > small ribosomal subunit (SSU) > SSU processome > pre-40S ribosomal subunit nuclear assembly > UtpB module > assembly factor (PWP2/UTP1)
Species: Miscanthus sinensis
Database: MapMan bin assignment (PLAZA 5.0)
Identifier: 17.1.3.2.1.3.5
Parent bin: Protein biosynthesis > ribosome biogenesis > small ribosomal subunit (SSU) > SSU processome > pre-40S ribosomal subunit nuclear assembly > UtpB module

Genes assigned to this bin (2):
- Misin16G208800
- Misin17G204900
